# Starch and sucrose metabolism - Nitrosococcus halophilus
KEGG pathway nhl00500
Organism: Nitrosococcus halophilus (Prokaryotes > Bacteria > other Gammaproteobacteria > Nitrosococcus)
The steps and any description are KEGG's general ones. This genome's genes are matched to them by orthology.
Class: Metabolism > Carbohydrate metabolism

Trehalose biosynthesis, D-glucose-1P => trehalose (module M00565, complete in this genome):
Step 1: D-Glucose 1-phosphate => ADP-glucose. ATP + D-Glucose 1-phosphate <=> Diphosphate + ADP-glucose (R00948, EC 2.7.7.27). Catalysed by glucose-1-phosphate adenylyltransferase: Nhal_1098, Nhal_1499.
Step 2: ADP-glucose => Amylose. ADP-glucose + Amylose <=> ADP + Amylose (R02421, EC 2.4.1.21). Catalysed by starch synthase: Nhal_2214, Nhal_0095.
Step 3: Amylose <=> Starch (R02110, EC 2.4.1.18). Catalysed by 1,4-alpha-glucan branching enzyme: Nhal_1097, Nhal_2489; 1,4-alpha-glucan branching enzyme: Nhal_0096.
Step 4: Starch => Maltodextrin. Starch + n H2O <=> (n+1) Maltodextrin (R11261, EC 3.2.1.68). Catalysed by isoamylase: Nhal_3095, Nhal_1244.
Step 5: Maltodextrin <=> 1-alpha-D-[(1->4)-alpha-D-Glucosyl](n-1)-alpha-D-glucopyranoside (R01824, EC 5.4.99.15). Catalysed by (1->4)-alpha-D-glucan 1-alpha-D-glucosylmutase: Nhal_3102.
Step 6: 1-alpha-D-[(1->4)-alpha-D-Glucosyl](n-1)-alpha-D-glucopyranoside => alpha,alpha-Trehalose. 1-alpha-D-[(1->4)-alpha-D-Glucosyl](n-1)-alpha-D-glucopyranoside + H2O <=> alpha,alpha-Trehalose + Maltodextrin (R11256, EC 3.2.1.141). Catalysed by maltooligosyltrehalose trehalohydrolase: Nhal_3101.

Glycogen degradation, glycogen => glucose-6P (module M00855, partly present):
Step 1: Starch => D-Glucose 1-phosphate. Starch + Orthophosphate <=> Amylose + D-Glucose 1-phosphate (R02111, EC 2.4.1.1). Catalysed by glycogen phosphorylase: Nhal_3096, Nhal_1712, Nhal_2776; 4-alpha-glucanotransferase: Nhal_1099; 4-alpha-glucanotransferase: Nhal_2543.
Step 2: D-Glucose 1-phosphate <=> D-Glucose 6-phosphate (R08639, EC 5.4.2.2). Catalysed by phosphoglucomutase: Nhal_2091; phosphomannomutase / phosphoglucomutase: Nhal_3802.

Further reactions:
D-Glucose 1-phosphate => UDP-glucose. UTP + D-Glucose 1-phosphate <=> Diphosphate + UDP-glucose (R00289, EC 2.7.7.9). Catalysed by UTP--glucose-1-phosphate uridylyltransferase: Nhal_2429.
D-Glucose => D-Glucose 6-phosphate. ATP + D-Glucose <=> ADP + D-Glucose 6-phosphate (R00299, EC 2.7.1.2). Catalysed by glucokinase: Nhal_3052.
D-Glucose + ADP-glucose => alpha,alpha-Trehalose. ADP-glucose + D-Glucose <=> alpha,alpha-Trehalose + ADP (R08946, EC 2.4.1.245). Catalysed by trehalose synthase: Nhal_3100, Nhal_1697.
alpha,alpha-Trehalose => D-Glucose. alpha,alpha-Trehalose + H2O <=> 2 D-Glucose (R00010, EC 3.2.1.28). Catalysed by alpha,alpha-trehalase: Nhal_3182; alpha,alpha-trehalase: Nhal_2847.
D-Glucose + UDP-glucose => alpha,alpha-Trehalose. UDP-glucose + D-Glucose <=> alpha,alpha-Trehalose + UDP (R11306, EC 2.4.1.245). Catalysed by trehalose synthase: Nhal_3100, Nhal_1697.
D-Glucose 6-phosphate <=> D-Fructose 6-phosphate (R00771, EC 5.3.1.9). Catalysed by glucose-6-phosphate isomerase: Nhal_1096.
D-Glucose 1-phosphate + ADP-glucose => alpha-Maltose 1-phosphate. ADP-glucose + D-Glucose 1-phosphate <=> ADP + alpha-Maltose 1-phosphate (R11530, EC 2.4.1.342). Catalysed by alpha-maltose-1-phosphate synthase: Nhal_0381.
alpha-Maltose 1-phosphate => Amylose. alpha-Maltose 1-phosphate + Amylose(n) <=> Orthophosphate + Amylose(n+2) (R09994, EC 2.4.99.16). Catalysed by starch synthase (maltosyl-transferring): Nhal_2490, Nhal_2846.
Starch <=> Dextrin + Maltose (R02112, EC 3.2.1.1). Catalysed by maltose alpha-D-glucosyltransferase / alpha-amylase: Nhal_2491.
Maltose => D-Glucose. Maltose + H2O <=> 2 D-Glucose (R00028, EC 3.2.1.20). Catalysed by alpha-glucosidase: Nhal_2126, Nhal_0410.
Maltose <=> alpha,alpha-Trehalose (R01557, EC 5.4.99.16). Catalysed by maltose alpha-D-glucosyltransferase / alpha-amylase: Nhal_2491.
Maltose => D-Glucose + Amylose. Amylose + n D-Glucose <=> n Maltose (R05196, EC 2.4.1.25). Catalysed by 4-alpha-glucanotransferase: Nhal_1099; 4-alpha-glucanotransferase: Nhal_2543.
Maltodextrin => Maltose. Maltodextrin + H2O <=> Maltose (R11262, EC 3.2.1.1). Catalysed by maltose alpha-D-glucosyltransferase / alpha-amylase: Nhal_2491.
UDP-glucose => Sucrose 6'-phosphate. UDP-glucose + D-Fructose 6-phosphate <=> UDP + Sucrose 6'-phosphate (R00766, EC 2.4.1.14). Catalysed by sucrose-phosphate synthase: Nhal_3941.
Sucrose => D-Glucose + D-Fructose. Sucrose + H2O <=> D-Fructose + D-Glucose (R00801, EC 3.2.1.20). Catalysed by alpha-glucosidase: Nhal_2126, Nhal_0410.
D-Fructose => D-Fructose 6-phosphate. ATP + D-Fructose <=> ADP + D-Fructose 6-phosphate (R00760, EC 2.7.1.4). Catalysed by fructokinase: Nhal_3942.
D-Fructose + UDP-glucose => Sucrose. UDP-glucose + D-Fructose <=> UDP + Sucrose (R00806, EC 2.4.1.13). Catalysed by sucrose synthase: Nhal_3940.
Sucrose => D-Fructose + Amylose. Sucrose + Amylose <=> D-Fructose + Amylose (R01823, EC 2.4.1.4). Catalysed by amylosucrase: Nhal_3534.

Compounds on the reference map, across all species:
UDP-glucose; D-Glucose; D-Fructose 6-phosphate; Sucrose; D-Glucose 6-phosphate; D-Fructose; D-Glucose 1-phosphate; Cellobiose; Maltose; Isomaltose; Starch; Dextran; GDP-glucose; ADP-glucose; CDP-glucose; beta-D-Glucose 1-phosphate; alpha,alpha'-Trehalose 6-phosphate; Amylose; Dextrin; Cellulose; beta-D-Glucoside; 1,3-beta-D-Glucan; Cyclomaltodextrin; alpha,alpha-Trehalose; alpha-D-Glucose 1,6-bisphosphate; Levanbiose; Cellodextrin; Maltodextrin; Sucrose 6'-phosphate; Maltose 6'-phosphate; (2,1-beta-D-Fructosyl)n; 6-Phospho-beta-D-glucosyl-(1,4)-D-glucose; 3-Ketosucrose; Levan; 1-alpha-D-[(1->4)-alpha-D-Glucosyl](n-1)-alpha-D-glucopyranoside; Sucrose 6-phosphate; alpha-Maltose 1-phosphate

Modules complete in this genome:
Trehalose biosynthesis, D-glucose-1P => trehalose (M00565)
Glycogen biosynthesis, glucose-1P => glycogen/starch (M00854)

Related pathways:
Glycolysis / Gluconeogenesis; Amino sugar and nucleotide sugar metabolism
